Riboflavin biosynthesis in Kineococcus radiotolerans SRS30216 = ATCC BAA-149

Class: Cofactor biosynthesis. Proteins placed by automatic annotation (unreviewed entries).

Sub-pathway: 2-hydroxy-3-oxobutyl phosphate from D-ribulose 5-phosphate
Step 1 of 1: 3,4-dihydroxy-2-butanone-4-phosphate synthase (EC 4.1.99.12). Genes: Krad_2978 (A6WCA3)
  D-ribulose 5-phosphate = (2S)-2-hydroxy-3-oxobutyl phosphate + formate + H(+) [RHEA:18457]

Sub-pathway: 5-amino-6-(D-ribitylamino)uracil from GTP
Step 1 of 4: GTP cyclohydrolase II (EC 3.5.4.25). Genes: ribA (Krad_0125, A6W477)
  GTP + 4 H2O = 2,5-diamino-6-hydroxy-4-(5-phosphoribosylamino)-pyrimidine + formate + 2 phosphate + 3 H(+) [RHEA:23704]
Step 2 of 4: diaminohydroxyphosphoribosylaminopyrimidine deaminase (EC 3.5.4.26); 5-amino-6-(5-phosphoribosylamino)uracil reductase (EC 1.1.1.193). Genes: Krad_0126 (A6W478)
  2,5-diamino-6-hydroxy-4-(5-phosphoribosylamino)-pyrimidine + H2O + H(+) = 5-amino-6-(5-phospho-D-ribosylamino)uracil + NH4(+) [RHEA:21868]
  5-amino-6-(5-phospho-D-ribitylamino)uracil + NADP(+) = 5-amino-6-(5-phospho-D-ribosylamino)uracil + NADPH + H(+) [RHEA:17845]
